TCA cycle in Amylolactobacillus amylophilus DSM 20533 JCM 1125

Genome GCF_001936335.1 (Bacilli); 2 of 16 orthologous groups present.

- SdhA, Succinate dehydrogenase, flavoprotein subunit (COG1053; EC 1.3.5.1): LA20533_RS05285 (WP_075362809.1, 610 aa), LA20533_RS05290 (WP_056947165.1, 592 aa)
- Mdh, Malate dehydrogenase (COG0039; EC 1.1.1.37): LA20533_RS02575 (WP_054746336.1, 324 aa)
Not found in this genome: GltA (COG0372), AcnA (COG1048), AcnB (COG1049), Icd (COG0538), IcdM (COG2838), LeuB (COG0473), SucA (COG0567), SucD (COG0074), SucC (COG0045), SdhB/FrdB (COG0479), TtdA (COG1951), FumA (COG1838), FumC (COG0114), AllD (COG2055)
